Dimethylallyl diphosphate biosynthesis in Hydrotalea sandarakina

Class: Isoprenoid biosynthesis. Proteins placed by automatic annotation (unreviewed entries).

Other members. Genes: LX80_01721 (A0A2W7S5K8)
